Pathway: Selenocompound metabolism - Liberibacter crescens
KEGG pathway lcc00450
Organism: Liberibacter crescens (Prokaryotes > Bacteria > Alphaproteobacteria > Liberibacter)
The steps and any description are KEGG's general ones. This genome's genes are matched to them by orthology.
Class: Metabolism > Metabolism of other amino acids

Reactions:
  L-Selenocysteine => L-Alanine + Hydrogen selenide. L-Selenocysteine + Reduced acceptor <=> Hydrogen selenide + L-Alanine + Acceptor (R03599, EC 4.4.1.16). Catalysed by cysteine desulfurase / selenocysteine lyase: B488_08710.
  L-Selenocysteine => L-Selenocystathionine. O-Phosphorylhomoserine + L-Selenocysteine <=> L-Selenocystathionine + Orthophosphate (R04944, EC 2.5.1.48). Catalysed by cystathionine gamma-synthase: B488_00630.
  L-Selenomethionine => Selenomethionyl-tRNA(Met). ATP + L-Selenomethionine + tRNA(Met) <=> AMP + Diphosphate + Selenomethionyl-tRNA(Met) (R04773, EC 6.1.1.10). Catalysed by methionyl-tRNA synthetase: B488_08000.
  L-Selenocysteine => L-Selenocystathionine. O-Succinyl-L-homoserine + L-Selenocysteine <=> L-Selenocystathionine + Succinate (R04946, EC 2.5.1.48). Catalysed by cystathionine gamma-synthase: B488_00630.
  Selenite => Hydrogen selenide. Hydrogen selenide + 3 NADP+ + 3 H2O <=> Selenite + 3 NADPH + 5 H+ (R03596, EC 1.8.1.9). Catalysed by thioredoxin reductase (NADPH): B488_09610.
  Methylselenic acid => Methaneselenol. 2 NADPH + 2 H+ + Methylselenic acid <=> 2 NADP+ + 2 H2O + Methaneselenol (R09372, EC 1.8.1.9). Catalysed by thioredoxin reductase (NADPH): B488_09610.
